Phosphatidylethanolamine biosynthesis in Streptomyces resistomycificus

Class: Phospholipid metabolism. Proteins placed by automatic annotation (unreviewed entries).

Sub-pathway: phosphatidylethanolamine from CDP-diacylglycerol
Step 2 of 2: phosphatidylserine decarboxylase (EC 4.1.1.65). Genes: psd (ADK37_03650, A0A0L8LY19)
  a 1,2-diacyl-sn-glycero-3-phospho-L-serine + H(+) = a 1,2-diacyl-sn-glycero-3-phosphoethanolamine + CO2 [RHEA:20828]
